A KEGG organism pathway
Organism: Fusobacterium vincentii 3_1_36A2 (Prokaryotes > Bacteria > Fusobacteriota > Fusobacterium)
The steps and any description are KEGG's general ones. This genome's genes are matched to them by orthology.

Reaction sequence 1 (genes listed for only part of it)
1. GTP => 2,5-Diamino-6-(5-phospho-D-ribosylamino)pyrimidin-4(3H)-one. GTP + 4 H2O <=> Formate + 2,5-Diamino-6-(5-phospho-D-ribosylamino)pyrimidin-4(3H)-one + 2 Orthophosphate (R00425, EC 3.5.4.25). Catalysed by 3,4-dihydroxy 2-butanone 4-phosphate synthase / GTP cyclohydrolase II: HMPREF0946_01196.
2. 2,5-Diamino-6-(5-phospho-D-ribosylamino)pyrimidin-4(3H)-one => 5-Amino-6-(5'-phosphoribosylamino)uracil. 2,5-Diamino-6-(5-phospho-D-ribosylamino)pyrimidin-4(3H)-one + H2O <=> 5-Amino-6-(5'-phosphoribosylamino)uracil + Ammonia (R03459, EC 3.5.4.26). Catalysed by diaminohydroxyphosphoribosylaminopyrimidine deaminase / 5-amino-6-(5-phosphoribosylamino)uracil reductase: HMPREF0946_01194.
3. 5-Amino-6-(5'-phosphoribosylamino)uracil => 5-Amino-6-(5'-phospho-D-ribitylamino)uracil. 5-Amino-6-(5'-phospho-D-ribitylamino)uracil + NADP+ <=> 5-Amino-6-(5'-phosphoribosylamino)uracil + NADPH + H+ (R03458, EC 1.1.1.193). Catalysed by diaminohydroxyphosphoribosylaminopyrimidine deaminase / 5-amino-6-(5-phosphoribosylamino)uracil reductase: HMPREF0946_01194.
4. 5-Amino-6-(5'-phospho-D-ribitylamino)uracil => 5-Amino-6-(1-D-ribitylamino)uracil. Reaction R07280. No gene is listed for this step.
5. New starting compound: D-Ribulose 5-phosphate => L-3,4-Dihydroxybutan-2-one 4-phosphate. D-Ribulose 5-phosphate <=> L-3,4-Dihydroxybutan-2-one 4-phosphate + Formate (R07281, EC 4.1.99.12). Catalysed by 3,4-dihydroxy 2-butanone 4-phosphate synthase / GTP cyclohydrolase II: HMPREF0946_01196.
6. 5-Amino-6-(1-D-ribitylamino)uracil + L-3,4-Dihydroxybutan-2-one 4-phosphate => 6,7-Dimethyl-8-(D-ribityl)lumazine. 5-Amino-6-(1-D-ribitylamino)uracil + L-3,4-Dihydroxybutan-2-one 4-phosphate <=> 6,7-Dimethyl-8-(D-ribityl)lumazine + 2 H2O + Orthophosphate (R04457, EC 2.5.1.78). Catalysed by 6,7-dimethyl-8-ribityllumazine synthase: HMPREF0946_01193.
7. 6,7-Dimethyl-8-(D-ribityl)lumazine => Riboflavin. 2 6,7-Dimethyl-8-(D-ribityl)lumazine <=> Riboflavin + 5-Amino-6-(1-D-ribitylamino)uracil (R00066, EC 2.5.1.9). Catalysed by riboflavin synthase: HMPREF0946_01195.
8. Riboflavin => FMN. ATP + Riboflavin <=> ADP + FMN (R00549, EC 2.7.1.26). Catalysed by riboflavin kinase / FMN adenylyltransferase: HMPREF0946_00189.
9. FMN => FAD. ATP + FMN <=> Diphosphate + FAD (R00161, EC 2.7.7.2). Catalysed by riboflavin kinase / FMN adenylyltransferase: HMPREF0946_00189.

Further reactions
Dimethylallyl diphosphate => Dimethylallyl phosphate. Dimethylallyl diphosphate + H2O <=> Dimethylallyl phosphate + Orthophosphate (R12896, EC 3.6.1.-). Catalysed by ADP-ribose diphosphatase: HMPREF0946_00232, HMPREF0946_00344.

This pathway is Riboflavin metabolism - Fusobacterium vincentii 3_1_36A2.
KEGG pathway fnc00740
Class: Metabolism > Metabolism of cofactors and vitamins
